Organism: Janibacter limosus. Proteins placed by automatic annotation (unreviewed entries).

Sub-pathway: cob(II)yrinate a,c-diamide from precorrin-2 (aerobic route)
Step 9 of 10: hydrogenobyrinic acid a,c-diamide synthase (glutamine-hydrolyzing) (EC 6.3.5.9). Genes: cobB (EXU32_09455, A0A4P6N0A3)
  hydrogenobyrinate + 2 L-glutamine + 2 ATP + 2 H2O = hydrogenobyrinate a,c-diamide + 2 L-glutamate + 2 ADP + 2 phosphate + 2 H(+) [RHEA:12544]

Sub-pathway: adenosylcobalamin from cob(II)yrinate a,c-diamide
Step 2 of 7: corrinoid adenosyltransferase (EC 2.5.1.17). Genes: EXU32_10520 (A0A4P6MXJ4)
  2 cob(II)alamin + reduced [electron-transfer flavoprotein] + 2 ATP = 2 adenosylcob(III)alamin + 2 triphosphate + oxidized [electron-transfer flavoprotein] + 3 H(+) [RHEA:28671]
  2 cob(II)yrinate a,c diamide + reduced [electron-transfer flavoprotein] + 2 ATP = 2 adenosylcob(III)yrinate a,c-diamide + 2 triphosphate + oxidized [electron-transfer flavoprotein] + 3 H(+) [RHEA:11528]
Step 5 of 7: adenosylcobinamide-phosphate guanylyltransferase (EC 2.7.7.62); adenosylcobinamide kinase (EC 2.7.1.156). Genes: EXU32_09470 (A0A4P6MRZ1)
  adenosylcob(III)inamide phosphate + GTP + H(+) = adenosylcob(III)inamide-GDP + diphosphate [RHEA:22712]
  adenosylcob(III)inamide + ATP = adenosylcob(III)inamide phosphate + ADP + H(+) [RHEA:15769]
  adenosylcob(III)inamide + GTP = adenosylcob(III)inamide phosphate + GDP + H(+) [RHEA:15765]
Step 7 of 7: adenosylcobinamide-GDP ribazoletransferase (EC 2.7.8.26). Genes: cobS (EXU32_09465, A0A4P6MXQ8)
  alpha-ribazole + adenosylcob(III)inamide-GDP = adenosylcob(III)alamin + GMP + H(+) [RHEA:16049]
  alpha-ribazole 5'-phosphate + adenosylcob(III)inamide-GDP = adenosylcob(III)alamin 5'-phosphate + GMP + H(+) [RHEA:23560]

Not placed at a step:
Other members. Genes: EXU32_09415 (A0A4P6MRY4), cbiE (EXU32_09440, A0A4P6MU89), EXU32_09480 (A0A4P6MUB9), cobQ (EXU32_09380, A0A4P6MX31), cobM (EXU32_09435, A0A4P6MX38), EXU32_09410 (A0A4P6MXQ1), cobD (EXU32_09475, A0A4P6MXR8)

Pathway: adenosylcobalamin biosynthesis (cofactor biosynthesis) in Janibacter limosus.
